One subsystem of AGORA2 Clostridium fimetarium DSM 9179, a genome-scale metabolic model of Clostridium fimetarium DSM 9179, version 2.01: 6 reactions and 10 genes.

- L-alanine <=> D-alanine in the cytosol. Alanine Racemase (EC 5.1.1.1), encoded by BMY18_RS14630 or BMY18_RS17235. Rhea 20252; KEGG R00401; MetaNetX MNXR95693.
- 2 D-alanine + ATP => ADP + D-Alanyl-D-alanine + H+ + phosphate in the cytosol. D-alanine--D-alanine ligase (EC 6.3.2.4), no gene assigned. MetaNetX MNXR614.
- L-aspartate + ATP + L-citrulline => AMP + N(omega)-(L-Arginino)succinate + H+ + Diphosphate in the cytosol. Argininosuccinate Synthase (EC 6.3.4.5), encoded by BMY18_RS02655. Rhea 10935; KEGG R01954; MetaNetX MNXR95949.
- N(omega)-(L-Arginino)succinate <=> L-arginine + Fumarate in the cytosol. Argininosuccinate Lyase (EC 4.3.2.1), encoded by BMY18_RS12985. Rhea 24023; KEGG R01086; MetaNetX MNXR95948.
- L-aspartate => Fumarate + Ammonium in the cytosol. L-aspartase (EC 4.3.1.1), encoded by BMY18_RS12075 or BMY18_RS10905. Rhea 16604; KEGG R00490; MetaNetX MNXR96099.
- 2-Oxoglutarate + L-aspartate <=> L-glutamate + Oxaloacetate in the cytosol. Aspartate Transaminase (EC 2.6.1.1), encoded by BMY18_RS12840 or BMY18_RS00500 or BMY18_RS15230 or BMY18_RS13940. Rhea 21827; KEGG R00355; MetaNetX MNXR96079.

Subsystem: Alanine and aspartate metabolism